A KEGG organism pathway
Organism: Novilysobacter avium (Prokaryotes > Bacteria > other Gammaproteobacteria > Novilysobacter)
Projected from a reference pathway through KEGG orthologs, so not all of it need apply to this organism.

Reaction sequence 1:
Step 1: L-Glutamate => N-Acetyl-L-glutamate. Acetyl-CoA + L-Glutamate <=> CoA + N-Acetyl-L-glutamate (R00259, EC 2.3.1.1). Catalysed by bifunctional N-acetylglutamate synthase/kinase: INQ42_05065.
Step 2: N-Acetyl-L-glutamate => N-Acetyl-L-glutamate 5-phosphate. ATP + N-Acetyl-L-glutamate <=> ADP + N-Acetyl-L-glutamate 5-phosphate (R02649, EC 2.7.2.8). Catalysed by bifunctional N-acetylglutamate synthase/kinase: INQ42_05065.
Step 3: N-Acetyl-L-glutamate 5-phosphate => N-Acetyl-L-glutamate 5-semialdehyde. N-Acetyl-L-glutamate 5-semialdehyde + Orthophosphate + NADP+ <=> N-Acetyl-L-glutamate 5-phosphate + NADPH + H+ (R03443, EC 1.2.1.38). Catalysed by N-acetyl-gamma-glutamyl-phosphate reductase: INQ42_05070.
Step 4: N-Acetyl-L-glutamate 5-semialdehyde => N-Acetylornithine. N-Acetylornithine + 2-Oxoglutarate <=> N-Acetyl-L-glutamate 5-semialdehyde + L-Glutamate (R02283, EC 2.6.1.11). Catalysed by acetylornithine/N-succinyldiaminopimelate aminotransferase: INQ42_03040.
Step 5: N-Acetylornithine + Carbamoyl phosphate => N-Acetyl-L-citrulline. Carbamoyl phosphate + N-Acetylornithine <=> Orthophosphate + N-Acetyl-L-citrulline (R07245, EC 2.1.3.9). Catalysed by N-acetylornithine carbamoyltransferase: INQ42_05050.
Step 6: N-Acetyl-L-citrulline => L-Citrulline. N-Acetyl-L-citrulline + H2O <=> Acetate + L-Citrulline (R09107, EC 3.5.1.16). Catalysed by acetylornithine deacetylase: INQ42_05060.
Step 7: L-Citrulline + L-Aspartate => N-(L-Arginino)succinate. ATP + L-Citrulline + L-Aspartate <=> AMP + Diphosphate + N-(L-Arginino)succinate (R01954, EC 6.3.4.5). Catalysed by argininosuccinate synthase: INQ42_05055.
Step 8: N-(L-Arginino)succinate => L-Arginine + Fumarate. N-(L-Arginino)succinate <=> Fumarate + L-Arginine (R01086, EC 4.3.2.1). Catalysed by argininosuccinate lyase: argH (INQ42_05075).

Reaction sequence 2 (genes listed for only part of it):
Step 1: Ammonia => L-Glutamine. ATP + L-Glutamate + Ammonia <=> ADP + Orthophosphate + L-Glutamine (R00253, EC 6.3.1.2). Catalysed by glutamine synthetase: glnA (INQ42_00400).
Step 2: L-Glutamine => Carbamoyl phosphate. 2 ATP + L-Glutamine + HCO3- + H2O <=> 2 ADP + Orthophosphate + L-Glutamate + Carbamoyl phosphate (R00575, EC 6.3.5.5). Catalysed by carbamoyl-phosphate synthase large subunit: carB (INQ42_07075); carbamoyl-phosphate synthase small subunit: carA (INQ42_07080).
Step 3: Carbamoyl phosphate => L-Citrulline. Reaction R01398. No gene is listed for this step.
Step 4: L-Citrulline => N-(L-Arginino)succinate. Reaction R01954 (INQ42_05055), as in step 7 of reaction sequence 1.
Step 5: N-(L-Arginino)succinate => L-Arginine. Reaction R01086 (argH), as in step 8 of reaction sequence 1.
Step 6: L-Arginine => CO2 + Ammonia. Reaction R13308. No gene is listed for this step.

Further reactions:
- N-Acetylornithine => L-Ornithine. N-Acetylornithine + H2O <=> Acetate + L-Ornithine (R00669, EC 3.5.1.16). Catalysed by acetylornithine deacetylase: INQ42_05060.
- L-Arginine => L-Ornithine + Urea. L-Arginine + H2O <=> L-Ornithine + Urea (R00551, EC 3.5.3.1). Catalysed by arginase: rocF (INQ42_01630).
- L-Glutamate <=> Ammonia. L-Glutamate + NAD+ + H2O <=> 2-Oxoglutarate + Ammonia + NADH + H+ (R00243, EC 1.4.1.2). Catalysed by glutamate dehydrogenase: INQ42_07350.
- L-Glutamate <=> Ammonia. L-Glutamate + NADP+ + H2O <=> 2-Oxoglutarate + Ammonia + NADPH + H+ (R00248, EC 1.4.1.4). Catalysed by glutamate dehydrogenase (NADP+): gdhA (INQ42_07170).
- L-Glutamine => Ammonia. L-Glutamine + H2O <=> L-Glutamate + Ammonia (R00256, EC 6.3.5.5). Catalysed by carbamoyl-phosphate synthase large subunit: carB; carbamoyl-phosphate synthase small subunit: carA.
- 2-Oxoglutarate => L-Glutamate. L-Alanine + 2-Oxoglutarate <=> Pyruvate + L-Glutamate (R00258, EC 2.6.1.2). Catalysed by alanine-synthesizing transaminase: INQ42_11240.
- 2-Oxoglutarate => L-Glutamate. L-Aspartate + 2-Oxoglutarate <=> Oxaloacetate + L-Glutamate (R00355, EC 2.6.1.1). Catalysed by aspartate aminotransferase: INQ42_02710.

The pathway described above: Arginine biosynthesis - Novilysobacter avium
KEGG pathway lavi00220
Class: Metabolism > Amino acid metabolism

Modules complete in this genome:
- Ornithine biosynthesis, glutamate => ornithine (M00028)
- Arginine biosynthesis, glutamate => acetylcitrulline => arginine (M00845)
